Organism: Zostera marina
Source: MapMan bin assignment (PLAZA 5.0)

Genes assigned to this bin (3):
- Zosma01g03240
- Zosma05g05990
- Zosma05g06000

MapMan bin: Chromatin organisation > histone chaperone activities > histone chaperone (NAP)
Identifier: 12.2.6
Parent bin: Chromatin organisation > histone chaperone activities
